Organism: Desulfonema ishimotonii. Proteins placed by automatic annotation (unreviewed entries).

Member: D-alanine--D-alanine ligase (EC 6.3.2.4). Genes: ddl (DENIS_3971, A0A401G1B9)
  2 D-alanine + ATP = D-alanyl-D-alanine + ADP + phosphate + H(+) [RHEA:11224]
Member: UDP-N-acetylmuramate dehydrogenase (EC 1.3.1.98). Genes: murB (DENIS_2950, A0A401FYE6)
  UDP-N-acetyl-alpha-D-muramate + NADP(+) = UDP-N-acetyl-3-O-(1-carboxyvinyl)-alpha-D-glucosamine + NADPH + H(+) [RHEA:12248]
Member: glutamate racemase (EC 5.1.1.3). Genes: murI (DENIS_0262, A0A401FQT2)
  L-glutamate = D-glutamate [RHEA:12813]
Member: UDP-N-acetylmuramoyl-L-alanine--D-glutamate ligase (EC 6.3.2.9). Genes: murD (DENIS_2946, A0A401FYF7)
  UDP-N-acetyl-alpha-D-muramoyl-L-alanine + D-glutamate + ATP = UDP-N-acetyl-alpha-D-muramoyl-L-alanyl-D-glutamate + ADP + phosphate + H(+) [RHEA:16429]
Member: UDP-N-acetylglucosamine 1-carboxyvinyltransferase (EC 2.5.1.7). Genes: murA (DENIS_5006, A0A401G457)
  phosphoenolpyruvate + UDP-N-acetyl-alpha-D-glucosamine = UDP-N-acetyl-3-O-(1-carboxyvinyl)-alpha-D-glucosamine + phosphate [RHEA:18681]
Member: UDP-N-acetylmuramate--L-alanine ligase (EC 6.3.2.8). Genes: murC (DENIS_2949, A0A401FYG7)
  UDP-N-acetyl-alpha-D-muramate + L-alanine + ATP = UDP-N-acetyl-alpha-D-muramoyl-L-alanine + ADP + phosphate + H(+) [RHEA:23372]
Member: UDP-N-acetylmuramoyl-L-alanyl-D-glutamate--2,6-diaminopimelate ligase (EC 6.3.2.13). Genes: murE (DENIS_2943, A0A401FYE5)
  UDP-N-acetyl-alpha-D-muramoyl-L-alanyl-D-glutamate + meso-2,6-diaminopimelate + ATP = UDP-N-acetyl-alpha-D-muramoyl-L-alanyl-gamma-D-glutamyl-meso-2,6-diaminopimelate + ADP + phosphate + H(+) [RHEA:23676]
Member: peptidoglycan glycosyltransferase (EC 2.4.99.28). Genes: DENIS_1551 (A0A401FUG7), DENIS_2283 (A0A401FWK3), DENIS_2474 (A0A401FWY6), DENIS_3990 (A0A401G1B2), rodA (DENIS_5077, A0A401G4L8)
  [GlcNAc-(1->4)-Mur2Ac(oyl-L-Ala-gamma-D-Glu-L-Lys-D-Ala-D-Ala)](n)-di-trans,octa-cis-undecaprenyl diphosphate + beta-D-GlcNAc-(1->4)-Mur2Ac(oyl-L-Ala-gamma-D-Glu-L-Lys-D-Ala-D-Ala)-di-trans,octa-cis-undecaprenyl diphosphate = [GlcNAc-(1->4)-Mur2Ac(oyl-L-Ala-gamma-D-Glu-L-Lys-D-Ala-D-Ala)](n+1)-di-trans,octa-cis-undecaprenyl diphosphate + di-trans,octa-cis-undecaprenyl diphosphate + H(+) [RHEA:23708]
Member: UDP-N-acetylmuramoyl-tripeptide--D-alanyl-D-alanine ligase (EC 6.3.2.10). Genes: murF (DENIS_2944, A0A401FYD7)
  D-alanyl-D-alanine + UDP-N-acetyl-alpha-D-muramoyl-L-alanyl-gamma-D-glutamyl-meso-2,6-diaminopimelate + ATP = UDP-N-acetyl-alpha-D-muramoyl-L-alanyl-gamma-D-glutamyl-meso-2,6-diaminopimeloyl-D-alanyl-D-alanine + ADP + phosphate + H(+) [RHEA:28374]
Member: phospho-N-acetylmuramoyl-pentapeptide-transferase (EC 2.7.8.13). Genes: mraY (DENIS_2945, A0A401FY98)
  UDP-N-acetyl-alpha-D-muramoyl-L-alanyl-gamma-D-glutamyl-meso-2,6-diaminopimeloyl-D-alanyl-D-alanine + di-trans,octa-cis-undecaprenyl phosphate = di-trans,octa-cis-undecaprenyl diphospho-N-acetyl-alpha-D-muramoyl-L-alanyl-D-glutamyl-meso-2,6-diaminopimeloyl-D-alanyl-D-alanine + UMP [RHEA:28386]
Member: undecaprenyldiphospho-muramoylpentapeptide beta-N-acetylglucosaminyltransferase (EC 2.4.1.227). Genes: murG (DENIS_2948, A0A401FYF0)
  di-trans,octa-cis-undecaprenyl diphospho-N-acetyl-alpha-D-muramoyl-L-alanyl-D-glutamyl-meso-2,6-diaminopimeloyl-D-alanyl-D-alanine + UDP-N-acetyl-alpha-D-glucosamine = di-trans,octa-cis-undecaprenyl diphospho-[N-acetyl-alpha-D-glucosaminyl-(1->4)]-N-acetyl-alpha-D-muramoyl-L-alanyl-D-glutamyl-meso-2,6-diaminopimeloyl-D-alanyl-D-alanine + UDP + H(+) [RHEA:31227]
Other members. Genes: DENIS_0747 (A0A401FS68), DENIS_2478 (A0A401FX25), murJ (DENIS_3447, A0A401FZS7)

Pathway: peptidoglycan biosynthesis (cell wall biogenesis) in Desulfonema ishimotonii.
